Organism: Nocardioides albidus. Proteins placed by automatic annotation (unreviewed entries).

Sub-pathway: dimethylallyl diphosphate from (2E)-4-hydroxy-3-methylbutenyl diphosphate
Step 1 of 1: 4-hydroxy-3-methylbut-2-enyl diphosphate reductase (EC 1.17.7.4). Genes: ispH (FHP29_03565, A0A5C4WDN9)
  isopentenyl diphosphate + 2 oxidized [2Fe-2S]-[ferredoxin] + H2O = (2E)-4-hydroxy-3-methylbut-2-enyl diphosphate + 2 reduced [2Fe-2S]-[ferredoxin] + 2 H(+) [RHEA:24488]
  dimethylallyl diphosphate + 2 oxidized [2Fe-2S]-[ferredoxin] + H2O = (2E)-4-hydroxy-3-methylbut-2-enyl diphosphate + 2 reduced [2Fe-2S]-[ferredoxin] + 2 H(+) [RHEA:24825]

Pathway: dimethylallyl diphosphate biosynthesis (isoprenoid biosynthesis) in Nocardioides albidus.
